Lipid IV(A) biosynthesis in Aliiruegeria haliotis

Class: Glycolipid biosynthesis. Proteins placed by automatic annotation (unreviewed entries).

Sub-pathway: lipid IV(A) from (3R)-3-hydroxytetradecanoyl-[acyl-carrier-protein] and UDP-N-acetyl-alpha-D-glucosamine
Step 1 of 6: acyl-[acyl-carrier-protein]--UDP-N-acetylglucosamine O-acyltransferase (EC 2.3.1.129). Genes: lpxA (CLV78_101752, A0A2T0RZN8)
  a (3R)-hydroxyacyl-[ACP] + UDP-N-acetyl-alpha-D-glucosamine = a UDP-3-O-[(3R)-3-hydroxyacyl]-N-acetyl-alpha-D-glucosamine + holo-[ACP] [RHEA:67812]
Step 2 of 6: UDP-3-O-acyl-N-acetylglucosamine deacetylase (EC 3.5.1.108). Genes: lpxC (CLV78_101105, A0A2T0RXZ8)
  a UDP-3-O-[(3R)-3-hydroxyacyl]-N-acetyl-alpha-D-glucosamine + H2O = a UDP-3-O-[(3R)-3-hydroxyacyl]-alpha-D-glucosamine + acetate [RHEA:67816]
Step 6 of 6: tetraacyldisaccharide 4'-kinase (EC 2.7.1.130). Genes: lpxK (CLV78_11172, A0A2T0RID5)
  a lipid A disaccharide + ATP = a lipid IVA + ADP + H(+) [RHEA:67840]
